Organism: Metarhizium hybridum. Proteins placed by automatic annotation (unreviewed entries).

Sub-pathway: 5-amino-1-(5-phospho-D-ribosyl)imidazole from N(2)-formyl-N(1)-(5-phospho-D-ribosyl)glycinamide
Step 1 of 2: phosphoribosylformylglycinamidine synthase (EC 6.3.5.3). Genes: MAN_03743 (A0A0B4FM33)
  N(2)-formyl-N(1)-(5-phospho-beta-D-ribosyl)glycinamide + L-glutamine + ATP + H2O = 2-formamido-N(1)-(5-O-phospho-beta-D-ribosyl)acetamidine + L-glutamate + ADP + phosphate + H(+) [RHEA:17129]
Step 2 of 2: phosphoribosylformylglycinamidine cyclo-ligase (EC 6.3.3.1). Genes: MAN_07470 (A0A0B4G4B2)
  2-formamido-N(1)-(5-O-phospho-beta-D-ribosyl)acetamidine + ATP = 5-amino-1-(5-phospho-beta-D-ribosyl)imidazole + ADP + phosphate + H(+) [RHEA:23032]
Step 2 of 2: phosphoribosylformylglycinamidine cyclo-ligase (EC 6.3.3.1); phosphoribosylamine--glycine ligase (EC 6.3.4.13). Genes: MAN_05874 (A0A0B4F2Y7)
  2-formamido-N(1)-(5-O-phospho-beta-D-ribosyl)acetamidine + ATP = 5-amino-1-(5-phospho-beta-D-ribosyl)imidazole + ADP + phosphate + H(+) [RHEA:23032]
  5-phospho-beta-D-ribosylamine + glycine + ATP = N(1)-(5-phospho-beta-D-ribosyl)glycinamide + ADP + phosphate + H(+) [RHEA:17453]

Sub-pathway: 5-amino-1-(5-phospho-D-ribosyl)imidazole-4-carboxylate from 5-amino-1-(5-phospho-D-ribosyl)imidazole (carboxylase route)
Step 1 of 1: phosphoribosylaminoimidazole carboxylase (EC 4.1.1.21). Genes: MAN_04138 (A0A0B4EZJ0)
  5-amino-1-(5-phospho-D-ribosyl)imidazole-4-carboxylate + H(+) = 5-amino-1-(5-phospho-beta-D-ribosyl)imidazole + CO2 [RHEA:10792]

Sub-pathway: 5-amino-1-(5-phospho-D-ribosyl)imidazole-4-carboxamide from 5-amino-1-(5-phospho-D-ribosyl)imidazole-4-carboxylate
Step 2 of 2: adenylosuccinate lyase (EC 4.3.2.2). Genes: MAN_06136 (A0A0B4ET84)
  (2S)-2-[5-amino-1-(5-phospho-beta-D-ribosyl)imidazole-4-carboxamido]succinate = 5-amino-1-(5-phospho-beta-D-ribosyl)imidazole-4-carboxamide + fumarate [RHEA:23920]
  N(6)-(1,2-dicarboxyethyl)-AMP = fumarate + AMP [RHEA:16853]

Sub-pathway: IMP from 5-formamido-1-(5-phospho-D-ribosyl)imidazole-4-carboxamide
Step 1 of 1: IMP cyclohydrolase (EC 3.5.4.10); phosphoribosylaminoimidazolecarboxamide formyltransferase (EC 2.1.2.3). Genes: MAN_05022 (A0A0B4FLU5)
  IMP + H2O = 5-formamido-1-(5-phospho-D-ribosyl)imidazole-4-carboxamide [RHEA:18445]
  (6R)-10-formyltetrahydrofolate + 5-amino-1-(5-phospho-beta-D-ribosyl)imidazole-4-carboxamide = 5-formamido-1-(5-phospho-D-ribosyl)imidazole-4-carboxamide + (6S)-5,6,7,8-tetrahydrofolate [RHEA:22192]

Not placed at a step:
Other members. Genes: MAN_10417 (A0A0B4F1R6)

Pathway: IMP biosynthesis via de novo pathway (purine metabolism) in Metarhizium hybridum.
